Organism: Mycobacterium heckeshornense. Proteins placed by automatic annotation (unreviewed entries).

Sub-pathway: L-serine from 3-phospho-D-glycerate
Step 1 of 3: phosphoglycerate dehydrogenase (EC 1.1.1.95); 2-oxoglutarate reductase (EC 1.1.1.399). Genes: serA_1 (MHEC_34650, A0A7R7GW86)
  (2R)-3-phosphoglycerate + NAD(+) = 3-phosphooxypyruvate + NADH + H(+) [RHEA:12641]
  (R)-2-hydroxyglutarate + NAD(+) = 2-oxoglutarate + NADH + H(+) [RHEA:49612]
Step 2 of 3: phosphoserine transaminase (EC 2.6.1.52). Genes: serC (MHEC_09740, A0A7R7GSJ1)
  O-phospho-L-serine + 2-oxoglutarate = 3-phosphooxypyruvate + L-glutamate [RHEA:14329]
  4-(phosphooxy)-L-threonine + 2-oxoglutarate = (R)-3-hydroxy-2-oxo-4-phosphooxybutanoate + L-glutamate [RHEA:16573]
Step 3 of 3: phosphoserine phosphatase (EC 3.1.3.3). Genes: serB (MHEC_35180, A0A7R7TXC2)
  O-phospho-L-serine + H2O = L-serine + phosphate [RHEA:21208]
  O-phospho-D-serine + H2O = D-serine + phosphate [RHEA:24873]

Pathway: L-serine biosynthesis (amino-acid biosynthesis) in Mycobacterium heckeshornense.
